NAD(+) biosynthesis in Lodderomyces metapsilosis

Class: Cofactor biosynthesis. Proteins placed by automatic annotation (unreviewed entries).

Sub-pathway: NAD(+) from nicotinamide D-ribonucleotide
Step 1 of 1: nicotinamide-nucleotide adenylyltransferase (EC 2.7.7.1). Genes: I9W82_002537 (A0A8H7ZIJ7)
  beta-nicotinamide D-ribonucleotide + ATP + H(+) = diphosphate + NAD(+) [RHEA:21360]

Sub-pathway: nicotinate D-ribonucleotide from nicotinate
Step 1 of 1: nicotinate phosphoribosyltransferase (EC 6.3.4.21). Genes: I9W82_003195 (A0A8H7ZCQ4)
  5-phospho-alpha-D-ribose 1-diphosphate + nicotinate + ATP + H2O = nicotinate beta-D-ribonucleotide + ADP + phosphate + diphosphate [RHEA:36163]

Sub-pathway: quinolinate from L-kynurenine
Step 1 of 3: kynurenine 3-monooxygenase (EC 1.14.13.9). Genes: BNA4 (I9W82_004524, A0A8H7ZCV5)
  L-kynurenine + NADPH + O2 + H(+) = 3-hydroxy-L-kynurenine + NADP(+) + H2O [RHEA:20545]
Step 2 of 3: kynureninase (EC 3.7.1.3). Genes: BNA5 (I9W82_005214, A0A8H8D8X8)
  L-kynurenine + H2O = anthranilate + L-alanine + H(+) [RHEA:16813]
  3-hydroxy-L-kynurenine + H2O = 3-hydroxyanthranilate + L-alanine + H(+) [RHEA:25143]
Step 3 of 3: 3-hydroxyanthranilate 3,4-dioxygenase (EC 1.13.11.6). Genes: BNA1 (I9W82_002361, A0A8H7ZIW3)
  3-hydroxyanthranilate + O2 = (2Z,4Z)-2-amino-3-carboxymuconate 6-semialdehyde [RHEA:17953]

Sub-pathway: nicotinate D-ribonucleotide from quinolinate
Step 1 of 1: nicotinate-nucleotide diphosphorylase (carboxylating) (EC 2.4.2.19). Genes: I9W82_005111 (A0A8H7ZCK7)
  nicotinate beta-D-ribonucleotide + CO2 + diphosphate = quinolinate + 5-phospho-alpha-D-ribose 1-diphosphate + 2 H(+) [RHEA:12733]

Sub-pathway: deamido-NAD(+) from nicotinate D-ribonucleotide
Step 1 of 1: nicotinate-nucleotide adenylyltransferase (EC 2.7.7.18); nicotinamide-nucleotide adenylyltransferase (EC 2.7.7.1). Genes: I9W82_005606 (A0A8H7ZBH2)
  nicotinate beta-D-ribonucleotide + ATP + H(+) = deamido-NAD(+) + diphosphate [RHEA:22860]
  beta-nicotinamide D-ribonucleotide + ATP + H(+) = diphosphate + NAD(+) [RHEA:21360]

Sub-pathway: NAD(+) from deamido-NAD(+) (L-Gln route)
Step 1 of 1: NAD(+) synthase (glutamine-hydrolyzing) (EC 6.3.5.1). Genes: I9W82_004552 (A0A8H7ZBK5)
  deamido-NAD(+) + L-glutamine + ATP + H2O = L-glutamate + AMP + diphosphate + NAD(+) + H(+) [RHEA:24384]
